Nucleotide interconversion in Serratia marcescens UCI88
Subsystem of AGORA2 Serratia marcescens UCI88, a genome-scale metabolic model of Serratia marcescens UCI88, version 2.01. It holds 67 reactions and 46 genes.

reaction | equation | compartment | EC | gene rule | PMID
23PDE2: 2,3-Cyclic UMP 3-nucleotidohydrolase | 2,3-cyclic UMP(1-) + H2O -> 3-UMP(2-) + H+ | cytosol | 3.1.4.16 | Serratia_marcescens_UCI88__.RAST.CDS.1206 or Serratia_marcescens_UCI88__.RAST.CDS.355 | -
23PDE4: 2,3-Cyclic CMP 3-nucleotidohydrolase | 2,3-Cyclic CMP + H2O -> 3-cmp + H+ | cytosol | 3.1.4.16 | Serratia_marcescens_UCI88__.RAST.CDS.1206 or Serratia_marcescens_UCI88__.RAST.CDS.355 | -
23PDE7: 2,3-Cyclic AMP 3-nucleotidohydrolase | 2,3-Cyclic AMP + H2O -> 3-AMP(2-) + H+ | cytosol | 3.1.4.16 | Serratia_marcescens_UCI88__.RAST.CDS.1206 or Serratia_marcescens_UCI88__.RAST.CDS.355 | -
23PDE9: 2,3-Cyclic GMP 3-nucleotidohydrolase | 2,3-Cyclic GMP + H2O -> 3-GMP + H+ | cytosol | 3.1.4.16 | Serratia_marcescens_UCI88__.RAST.CDS.1206 or Serratia_marcescens_UCI88__.RAST.CDS.355 | -
ADK1: Adenylate Kinase | AMP + ATP <-> 2 ADP | cytosol | 2.7.4.3 | Serratia_marcescens_UCI88__.RAST.CDS.1059 | -
ADK2: adenylate kinase (Inorganic triphosphate) | AMP + triphosphate(5-) <-> ADP + Diphosphate | cytosol | 2.7.4.3 | Serratia_marcescens_UCI88__.RAST.CDS.1059 | -
ADNCYC: Adenylate Cyclase | ATP -> 3,5-cyclic AMP(1-) + Diphosphate | cytosol | 4.6.1.1 | (Serratia_marcescens_UCI88__.RAST.CDS.161 or Serratia_marcescens_UCI88__.RAST.CDS.4308) or (Serratia_marcescens_UCI88__.RAST.CDS.4308 or Serratia_marcescens_UCI88__.RAST.CDS.161) | -
ADPRDP: ADPribose Diphosphatase | ADPribose + H2O -> AMP + 2 H+ + alpha-D-Ribose 5-phosphate | cytosol | 3.6.1.13 | Serratia_marcescens_UCI88__.RAST.CDS.4291 | -
AMPN: AMP nucleosidase | AMP + H2O -> Adenine + alpha-D-Ribose 5-phosphate | cytosol | 3.2.2.4 | Serratia_marcescens_UCI88__.RAST.CDS.3226 | -
PUNP1: Purine-Nucleoside Phosphorylase (Adenosine) | Adenosine + phosphate <-> Adenine + alpha-D-Ribose 1-phosphate | cytosol | 2.4.2.1 | Serratia_marcescens_UCI88__.RAST.CDS.596 or Serratia_marcescens_UCI88__.RAST.CDS.4278 | -
PUNP7: Purine-Nucleoside Phosphorylase (Xanthosine) | phosphate + xanthosine <-> alpha-D-Ribose 1-phosphate + Xanthine | cytosol | 2.4.2.-, 2.4.2.1 | Serratia_marcescens_UCI88__.RAST.CDS.596 or Serratia_marcescens_UCI88__.RAST.CDS.4278 | -
AP4AH: Ap4A hydrolase | P(1),P(4)-bis(5-adenosyl) tetraphosphate(4-) + H2O -> 2 ADP + 2 H+ | cytosol | 3.6.1.41 | Serratia_marcescens_UCI88__.RAST.CDS.655 | -
BPNT: 3, 5-Bisphosphate Nucleotidase | H2O + adenosine 3,5-bismonophosphate(4-) -> AMP + phosphate | cytosol | 3.1.3.7, 3.1.3.97 | Serratia_marcescens_UCI88__.RAST.CDS.356 | -
CYTDK1: ATPcytidine 5-Phosphotransferase | ATP + Cytidine -> ADP + CMP + H+ | cytosol | 2.7.1.213, 2.7.1.48 | Serratia_marcescens_UCI88__.RAST.CDS.1529 | -
CYTDK2: cytidine kinase (GTP) | Cytidine + GTP -> CMP + GDP + H+ | cytosol | 2.7.1.213, 2.7.1.48 | Serratia_marcescens_UCI88__.RAST.CDS.1529 | -
CYTK1: Cytidylate Kinase (CMP) | ATP + CMP <-> ADP + CDP | cytosol | 2.7.4.14, 2.7.4.25 | Serratia_marcescens_UCI88__.RAST.CDS.1691 | -
NDPK3: Nucleoside-Diphosphate Kinase (ATP:CDP) | ATP + CDP <-> ADP + CTP | cytosol | 2.7.4.6 | Serratia_marcescens_UCI88__.RAST.CDS.3759 | -
DCTPD2: dCTP deaminase | CTP + H2O + H+ -> Ammonium + UTP | cytosol | 3.5.4.13 | Serratia_marcescens_UCI88__.RAST.CDS.1530 | -
CTPS1: CTP Synthase (NH3) | ATP + Ammonium + UTP -> ADP + CTP + 2 H+ + phosphate | cytosol | 6.3.4.2 | Serratia_marcescens_UCI88__.RAST.CDS.729 or Serratia_marcescens_UCI88__.RAST.CDS.4490 | -
RNTR3: ribonucleoside-triphosphate reductase (CTP) | CTP + Reduced thioredoxin -> dCTP + H2O + Oxidized thioredoxin | cytosol | 1.17.4.2 | Serratia_marcescens_UCI88__.RAST.CDS.434 | -
DCTPD: dCTP deaminase | dCTP + H2O + H+ -> dUTP + Ammonium | cytosol | 3.5.4.13 | Serratia_marcescens_UCI88__.RAST.CDS.1530 | -
NDPK6: Nucleoside-Diphosphate Kinase (ATP:dUDP) | ATP + dUDP <-> ADP + dUTP | cytosol | 2.7.4.6 | Serratia_marcescens_UCI88__.RAST.CDS.3759 | -
NDPK7: Nucleoside-Diphosphate Kinase (ATP:dCDP) | ATP + dCDP <-> ADP + dCTP | cytosol | 2.7.4.6 | Serratia_marcescens_UCI88__.RAST.CDS.3759 | -
CYTDK4: UTPcytidine 5-phosphotransferase | Cytidine + UTP -> CMP + H+ + UDP | cytosol | 2.7.1.48 | Serratia_marcescens_UCI88__.RAST.CDS.1529 | -
NDPK2: Nucleoside-Diphosphate Kinase (ATP:UDP) | ATP + UDP <-> ADP + UTP | cytosol | 2.7.4.6 | Serratia_marcescens_UCI88__.RAST.CDS.3759 | -
RNTR4: ribonucleoside-triphosphate reductase (UTP) | Reduced thioredoxin + UTP -> dUTP + H2O + Oxidized thioredoxin | cytosol | 1.17.4.2 | Serratia_marcescens_UCI88__.RAST.CDS.434 | -
RNDR3: Ribonucleoside-Diphosphate Reductase (CDP) | CDP + Reduced thioredoxin -> dCDP + H2O + Oxidized thioredoxin | cytosol | 1.17.4.1 | Serratia_marcescens_UCI88__.RAST.CDS.3411 or (Serratia_marcescens_UCI88__.RAST.CDS.3891 and Serratia_marcescens_UCI88__.RAST.CDS.3890 and Serratia_marcescens_UCI88__.RAST.CDS.3889) or Serratia_marcescens_UCI88__.RAST.CDS.3410 | -
CYTK2: Cytidylate Kinase (dCMP) | ATP + dCMP <-> ADP + dCDP | cytosol | 2.7.4.13, 2.7.4.14, 2.7.4.25 | Serratia_marcescens_UCI88__.RAST.CDS.1691 | -
DGK1: Deoxyguanylate Kinase (dGMP:ATP) | ATP + dGMP <-> ADP + dGDP | cytosol | 2.7.4.12, 2.7.4.13, 2.7.4.8 | Serratia_marcescens_UCI88__.RAST.CDS.419 or Serratia_marcescens_UCI88__.RAST.CDS.4908 | -
NDPK5: Nucleoside-Diphosphate Kinase (ATP:dGDP) | ATP + dGDP <-> ADP + dGTP | cytosol | 2.7.4.6 | Serratia_marcescens_UCI88__.RAST.CDS.3759 | -
DURIK1: Deoxyuridine Kinase (ATP:Deoxyuridine) | ATP + Deoxyuridine -> ADP + dUMP + H+ | cytosol | 2.7.1.145, 2.7.1.21 | Serratia_marcescens_UCI88__.RAST.CDS.2734 | -
TMDS: Thymidylate Synthase | dUMP + 5,10-Methylenetetrahydrofolate -> 7,8-Dihydrofolate + dTMP | cytosol | 2.1.1.45 | Serratia_marcescens_UCI88__.RAST.CDS.3990 | -
DTMPK: DTMP Kinase | ATP + dTMP -> ADP + dTDP | cytosol | 2.7.4.12, 2.7.4.13, 2.7.4.9 | Serratia_marcescens_UCI88__.RAST.CDS.1869 or Serratia_marcescens_UCI88__.RAST.CDS.1223 | -
NDPK4: Nucleoside-Diphosphate Kinase (ATP:dTDP) | ATP + dTDP <-> ADP + dTTP | cytosol | 2.7.4.6 | Serratia_marcescens_UCI88__.RAST.CDS.3759 | -
DURIPP: Deoxyuridine Phosphorylase | Deoxyuridine + phosphate <-> 2-Deoxy-D-ribose 1-phosphate + uracil | cytosol | 2.4.2.1, 2.4.2.2, 2.4.2.3, 2.4.2.4 | Serratia_marcescens_UCI88__.RAST.CDS.596 | -
GTPDPDP: guanosine-5-triphosphate,3-diphosphate diphosphatase | Guanosine 3-diphosphate 5-triphosphate + H2O -> H+ + phosphate + Guanosine 3,5-bis(diphosphate) | cytosol | 3.6.1.40 | Serratia_marcescens_UCI88__.RAST.CDS.140 | -
PPGPPDP: guanosine-3,5-bis(diphosphate) 3-diphosphatase | H2O + Guanosine 3,5-bis(diphosphate) -> GDP + Diphosphate | cytosol | 3.1.7.2 | Serratia_marcescens_UCI88__.RAST.CDS.4910 or Serratia_marcescens_UCI88__.RAST.CDS.727 | -
INSH: Inosine hydrolase | H2O + Inosine -> Hypoxanthine + D-ribose | cytosol | 3.2.2.8 | Serratia_marcescens_UCI88__.RAST.CDS.4535 or Serratia_marcescens_UCI88__.RAST.CDS.4464 or Serratia_marcescens_UCI88__.RAST.CDS.1146 or Serratia_marcescens_UCI88__.RAST.CDS.2356 | -
NDPK1: Nucleoside-Diphosphate Kinase (ATP:GDP) | ATP + GDP <-> ADP + GTP | cytosol | 2.7.4.6 | Serratia_marcescens_UCI88__.RAST.CDS.3759 | -
NTD6: 5-Nucleotidase (dAMP) | dAMP(2-) + H2O -> 2-deoxyadenosine + phosphate | cytosol | 3.1.3.5, 3.1.3.89 | Serratia_marcescens_UCI88__.RAST.CDS.1067 or Serratia_marcescens_UCI88__.RAST.CDS.1206 | -
DADA: Deoxyadenosine Deaminase | 2-deoxyadenosine + H2O + H+ -> Deoxyinosine + Ammonium | cytosol | 3.5.4.4 | Serratia_marcescens_UCI88__.RAST.CDS.2270 or Serratia_marcescens_UCI88__.RAST.CDS.2355 | -
NTD7: 5-Nucleotidase (AMP) | AMP + H2O -> Adenosine + phosphate | cytosol | 3.1.3.5 | Serratia_marcescens_UCI88__.RAST.CDS.1067 or Serratia_marcescens_UCI88__.RAST.CDS.1206 | -
NTD8: 5-Nucleotidase (dGMP) | dGMP + H2O -> Deoxyguanosine + phosphate | cytosol | 3.1.3.5, 3.1.3.89 | Serratia_marcescens_UCI88__.RAST.CDS.1206 or Serratia_marcescens_UCI88__.RAST.CDS.1067 | -
RNDR1: Ribonucleoside-Diphosphate Reductase (ADP) | ADP + Reduced thioredoxin -> dADP + H2O + Oxidized thioredoxin | cytosol | 1.17.4.1 | Serratia_marcescens_UCI88__.RAST.CDS.3411 or (Serratia_marcescens_UCI88__.RAST.CDS.3891 and Serratia_marcescens_UCI88__.RAST.CDS.3890 and Serratia_marcescens_UCI88__.RAST.CDS.3889) or Serratia_marcescens_UCI88__.RAST.CDS.3410 | -
GK2: guanylate kinase (GMPdATP) | dATP + GMP <-> dADP + GDP | cytosol | 2.7.4.8 | Serratia_marcescens_UCI88__.RAST.CDS.4908 or Serratia_marcescens_UCI88__.RAST.CDS.419 | -
NDPK8: Nucleoside-Diphosphate Kinase (ATP:dADP) | ATP + dADP <-> ADP + dATP | cytosol | 2.7.4.6 | Serratia_marcescens_UCI88__.RAST.CDS.3759 | -
r0345: ATP:AMP Phosphotransferase Ec:2.7.4.11 | ATP + dAMP(2-) <-> ADP + dADP | cytosol | 2.7.4.11 | Serratia_marcescens_UCI88__.RAST.CDS.1059 | -
RNDR2: Ribonucleoside-Diphosphate Reductase (GDP) | GDP + Reduced thioredoxin -> dGDP + H2O + Oxidized thioredoxin | cytosol | 1.17.4.1 | Serratia_marcescens_UCI88__.RAST.CDS.3411 or (Serratia_marcescens_UCI88__.RAST.CDS.3890 and Serratia_marcescens_UCI88__.RAST.CDS.3891 and Serratia_marcescens_UCI88__.RAST.CDS.3889) or Serratia_marcescens_UCI88__.RAST.CDS.3410 | -
RNDR4: Ribonucleoside-Diphosphate Reductase (UDP) | Reduced thioredoxin + UDP -> dUDP + H2O + Oxidized thioredoxin | cytosol | 1.17.4.1 | Serratia_marcescens_UCI88__.RAST.CDS.3411 or (Serratia_marcescens_UCI88__.RAST.CDS.3891 and Serratia_marcescens_UCI88__.RAST.CDS.3890 and Serratia_marcescens_UCI88__.RAST.CDS.3889) or Serratia_marcescens_UCI88__.RAST.CDS.3410 | -
RNTR1: ribonucleoside-triphosphate reductase (ATP) | ATP + Reduced thioredoxin -> dATP + H2O + Oxidized thioredoxin | cytosol | 1.17.4.2 | Serratia_marcescens_UCI88__.RAST.CDS.434 | -
RNTR2: ribonucleoside-triphosphate reductase (GTP) | GTP + Reduced thioredoxin -> dGTP + H2O + Oxidized thioredoxin | cytosol | 1.17.4.2 | Serratia_marcescens_UCI88__.RAST.CDS.434 | -
SADT: Sulfate Adenylyltransferase | ATP + H+ + sulfate -> 5-adenylyl sulfate(2-) + Diphosphate | cytosol | 2.7.7.4 | Serratia_marcescens_UCI88__.RAST.CDS.747 or Serratia_marcescens_UCI88__.RAST.CDS.748 | -
ADSK: Adenylyl-Sulfate Kinase | 5-adenylyl sulfate(2-) + ATP -> ADP + H+ + Phosphoadenosine phosphosulfate | cytosol | 2.7.1.25 | Serratia_marcescens_UCI88__.RAST.CDS.749 | -
TMDK1: Thymidine Kinase (ATP:Thymidine) | ATP + Thymidine -> ADP + dTMP + H+ | cytosol | 2.7.1.145, 2.7.1.21 | Serratia_marcescens_UCI88__.RAST.CDS.2734 | -
URIDK1: uridylate kinase (UMP) | ATP + UMP -> ADP + UDP | cytosol | 2.7.4.22 | - | -
ADSS: Adenylosuccinate Synthase | L-aspartate + GTP + IMP -> N6-(1,2-Dicarboxyethyl)-AMP + GDP + 2 H+ + phosphate | cytosol | 6.3.4.4 | Serratia_marcescens_UCI88__.RAST.CDS.336 | -
CYTDK3: ITPcytidine 5-phosphotransferase | Cytidine + ITP(3-) -> CMP + H+ + IDP(3-) | cytosol | 2.7.4.14 | Serratia_marcescens_UCI88__.RAST.CDS.1691 | -
NDPK9: Nucleoside-Diphosphate Kinase (ATP:IDP) | ATP + IDP(3-) <-> ADP + ITP(3-) | cytosol | 2.7.4.6 | Serratia_marcescens_UCI88__.RAST.CDS.3759 | -
GK1: Guanylate Kinase (GMP:ATP) | ATP + GMP <-> ADP + GDP | cytosol | 2.7.4.8 | Serratia_marcescens_UCI88__.RAST.CDS.4908 or Serratia_marcescens_UCI88__.RAST.CDS.419 | -
GMPR: GMP Reductase | GMP + 2 H+ + NADPH -> IMP + NADP+ + Ammonium | cytosol | 1.7.1.7 | Serratia_marcescens_UCI88__.RAST.CDS.709 | -
IMPD: IMP Dehydrogenase | H2O + IMP + NAD+ -> H+ + NADH + Xanthosine 5-phosphate | cytosol | 1.1.1.205 | Serratia_marcescens_UCI88__.RAST.CDS.3742 | -
GMPS2: GMP Synthase | ATP + L-glutamine + H2O + Xanthosine 5-phosphate -> AMP + L-glutamate + GMP + 2 H+ + Diphosphate | cytosol | 6.3.5.2 | - | -
NTD9: 5-Nucleotidase (GMP) | GMP + H2O -> Guanosine + phosphate | cytosol | 3.1.3.5 | Serratia_marcescens_UCI88__.RAST.CDS.1206 or Serratia_marcescens_UCI88__.RAST.CDS.1067 | -
GNNUC: Guanosine ribohydrolase | Guanosine + H2O -> Guanine + D-ribose | cytosol | 3.2.2.1 | Serratia_marcescens_UCI88__.RAST.CDS.4535 or Serratia_marcescens_UCI88__.RAST.CDS.4464 or Serratia_marcescens_UCI88__.RAST.CDS.1146 or Serratia_marcescens_UCI88__.RAST.CDS.2356 | -
GSNK: guanosine kinase | ATP + Guanosine -> ADP + GMP + H+ | cytosol | 2.7.1.73 | Serratia_marcescens_UCI88__.RAST.CDS.1064 | -
NTD10: 5-Nucleotidase (XMP) | H2O + Xanthosine 5-phosphate -> phosphate + xanthosine | cytosol | 3.1.3.5 | Serratia_marcescens_UCI88__.RAST.CDS.1206 or Serratia_marcescens_UCI88__.RAST.CDS.1067 | -
XTSNH: Xanthosine hydrolase | H2O + xanthosine -> D-ribose + Xanthine | cytosol | 3.2.2.8 | Serratia_marcescens_UCI88__.RAST.CDS.1146 or Serratia_marcescens_UCI88__.RAST.CDS.4535 or Serratia_marcescens_UCI88__.RAST.CDS.4464 or Serratia_marcescens_UCI88__.RAST.CDS.2356 | -

Genes: Serratia_marcescens_UCI88__.RAST.CDS.1206, Serratia_marcescens_UCI88__.RAST.CDS.355, Serratia_marcescens_UCI88__.RAST.CDS.1059, Serratia_marcescens_UCI88__.RAST.CDS.161, Serratia_marcescens_UCI88__.RAST.CDS.4308, Serratia_marcescens_UCI88__.RAST.CDS.4291, Serratia_marcescens_UCI88__.RAST.CDS.749, Serratia_marcescens_UCI88__.RAST.CDS.336, Serratia_marcescens_UCI88__.RAST.CDS.3226, Serratia_marcescens_UCI88__.RAST.CDS.655, Serratia_marcescens_UCI88__.RAST.CDS.356, Serratia_marcescens_UCI88__.RAST.CDS.729, Serratia_marcescens_UCI88__.RAST.CDS.4490, Serratia_marcescens_UCI88__.RAST.CDS.1529, Serratia_marcescens_UCI88__.RAST.CDS.1691, Serratia_marcescens_UCI88__.RAST.CDS.2270, Serratia_marcescens_UCI88__.RAST.CDS.2355, Serratia_marcescens_UCI88__.RAST.CDS.1530, Serratia_marcescens_UCI88__.RAST.CDS.419, Serratia_marcescens_UCI88__.RAST.CDS.4908, Serratia_marcescens_UCI88__.RAST.CDS.1869, Serratia_marcescens_UCI88__.RAST.CDS.1223, Serratia_marcescens_UCI88__.RAST.CDS.2734, Serratia_marcescens_UCI88__.RAST.CDS.596, Serratia_marcescens_UCI88__.RAST.CDS.709, Serratia_marcescens_UCI88__.RAST.CDS.4535, Serratia_marcescens_UCI88__.RAST.CDS.4464, Serratia_marcescens_UCI88__.RAST.CDS.1146, Serratia_marcescens_UCI88__.RAST.CDS.2356, Serratia_marcescens_UCI88__.RAST.CDS.1064, Serratia_marcescens_UCI88__.RAST.CDS.140, Serratia_marcescens_UCI88__.RAST.CDS.3742, Serratia_marcescens_UCI88__.RAST.CDS.3759, Serratia_marcescens_UCI88__.RAST.CDS.1067, Serratia_marcescens_UCI88__.RAST.CDS.4910, Serratia_marcescens_UCI88__.RAST.CDS.727, Serratia_marcescens_UCI88__.RAST.CDS.4278, Serratia_marcescens_UCI88__.RAST.CDS.3411, Serratia_marcescens_UCI88__.RAST.CDS.3891, Serratia_marcescens_UCI88__.RAST.CDS.3890, Serratia_marcescens_UCI88__.RAST.CDS.3889, Serratia_marcescens_UCI88__.RAST.CDS.3410, Serratia_marcescens_UCI88__.RAST.CDS.434, Serratia_marcescens_UCI88__.RAST.CDS.747, Serratia_marcescens_UCI88__.RAST.CDS.748, Serratia_marcescens_UCI88__.RAST.CDS.3990